MapMan bin: Cell cycle organisation > mitosis and meiosis > sister chromatid separation > cohesin dissociation
Species: Brachypodium distachyon
Database: MapMan bin assignment (PLAZA 5.0)
Identifier: 13.3.4.4
Parent bin: Cell cycle organisation > mitosis and meiosis > sister chromatid separation
Child terms with annotated genes: Cell cycle organisation > mitosis and meiosis > sister chromatid separation > cohesin dissociation > centromeric cohesion protection factor (SGO) (2); Cell cycle organisation > mitosis and meiosis > sister chromatid separation > cohesin dissociation > separase (ESP1) (1)

Cell cycle organisation > mitosis and meiosis > sister chromatid separation > cohesin dissociation > centromeric cohesion protection factor (SGO) (2):
LOC100823493, LOC100829012

Cell cycle organisation > mitosis and meiosis > sister chromatid separation > cohesin dissociation > separase (ESP1) (1):
- LOC100825113 (separase)
